MapMan bin: Lipid metabolism > fatty acid biosynthesis > citrate shuttle > MPC pyruvate carrier complex > component MPC1
Species: Panicum hallii
Database: MapMan bin assignment (PLAZA 5.0)
Identifier: 5.1.1.5.1
Parent bin: Lipid metabolism > fatty acid biosynthesis > citrate shuttle > MPC pyruvate carrier complex

Genes assigned to this bin (3):
- Pahal.2G247900
- Pahal.6G192500
- Pahal.6G192600
